Galactose metabolism in Faecalibacterium prausnitzii L2-6

Class: Carbohydrate metabolism. Proteins placed by automatic annotation (unreviewed entries).

Member: UDP-glucose--hexose-1-phosphate uridylyltransferase (EC 2.7.7.12). Genes: galT (FP2_18540, D4JZ29)
  alpha-D-galactose 1-phosphate + UDP-alpha-D-glucose = alpha-D-glucose 1-phosphate + UDP-alpha-D-galactose [RHEA:13989]
Member: UDP-glucose 4-epimerase (EC 5.1.3.2). Genes: FP2_19840 (D4JZD7)
  UDP-alpha-D-glucose = UDP-alpha-D-galactose [RHEA:22168]
